Organism: Sisymbrium irio
Source: PlantRegMap
Method: promoter scan with the factor's binding motif, no further support

Genes with the motif in their promoter (1166):
676730672, 676716352, 676758310, 676779068, 676737732, 676722392, 676789432, 676761350, 676705774, 676706160, 676763060, 676760268, 676750786, 676789888, 676748632, 676775982, 676790734, 676750990, 676742564, 676718552, 676757132, 676697068, 676737506, 676726118, 676711414,
676742082, 676726390, 676742736, 676740148, 676790278, 676748370, 676714704, 676793790, 676777306, 676705912, 676727154, 676713804, 676761290, 676737548, 676774684, 676739424, 676714694, 676787532, 676730394, 676781708, 676781424, 676777476, 676784656, 676698788, 676772284,
676726680, 676784742, 676727860, 676712412, 676747064, 676709220, 676744188, 676701958, 676758404, 676721092, 676762588, 676716928, 676696786, 676754838, 676769260, 676774440, 676743484, 676789306, 676751672, 676768202, 676713672, 676772172, 676784506, 676745960, 676705988,
676776200, 676708422, 676718484, 676712642, 676775502, 676707556, 676745412, 676759356, 676749910, 676735750, 676792758, 676763828, 676771596, 676784928, 676719940, 676765514, 676749452, 676715066, 676739982, 676747912, 676742528, 676789316, 676714950, 676788998, 676762802,
676760340, 676761246, 676760312, 676752578, 676789160, 676789166, 676744270, 676755914, 676710724, 676718522, 676775500, 676773286, 676696056, 676728004, 676756022, 676785726, 676750648, 676786540, 676762106, 676737400, 676754990, 676785794, 676771732, 676748454, 676706704,
676766192, 676749084, 676732880, 676782646, 676747330, 676722722, 676739856, 676720192, 676746142, 676775772, 676765082, 676704540, 676753176, 676750824, 676790754, 676712938, 676745482, 676756710, 676707078, 676723130, 676748440, 676752530, 676750262, 676713222, 676726656,
676726032, 676742604, 676776244, 676791374, 676747722, 676704134, 676784436, 676781482, 676748196, 676782104, 676759544, 676791026, 676781086, 676773626, 676724388, 676759696, 676702896, 676739984, 676715948, 676747984, 676720262, 676716910, 676790354, 676724086, 676792658,
676733258, 676758216, 676790356, 676758230, 676732406, 676733738, 676723106, 676793458, 676697112, 676714012, 676721688, 676746068, 676742376, 676765508, 676789714, 676711798, 676729362, 676758654, 676731832, 676782682, 676749518, 676765390, 676739586, 676773168, 676704764,
676707016, 676745734, 676712588, 676705402, 676776698, 676749330, 676749338, 676739702, 676734160, 676743280, 676711050, 676716652, 676729556, 676761608, 676744826, 676787810, 676717892, 676716864, 676717292, 676762830, 676762304, 676762604, 676783574, 676712068, 676787340,
676784320, 676760090, 676750212, 676722066, 676741150, 676758390, 676774866, 676701592, 676780408, 676706228, 676739624, 676706196, 676754466, 676714444, 676767880, 676792072, 676728588, 676705262, 676756580, 676755342, 676793108, 676773762, 676747274, 676787200, 676715546,
676718828, 676761230, 676743220, 676750784, 676699694, 676758248, 676728898, 676793424, 676698694, 676741114, 676779870, 676788046, 676729732, 676730916, 676740774, 676728736, 676762168, 676762532, 676776280, 676708234, 676727240, 676787424, 676781158, 676790794, 676759010,
676716590, 676728424, 676781964, 676782852, 676707630, 676753062, 676795026, 676736746, 676722982, 676730358, 676775656, 676786934, 676744724, 676755006, 676767506, 676782866, 676781460, 676769258, 676720634, 676742642, 676783194, 676784842, 676703614, 676743054, 676733594,
676719592, 676753412, 676789850, 676746748, 676706810, 676740836, 676703248, 676703544, 676723744, 676730298, 676721130, 676729970, 676739682, 676789668, 676706456, 676779706, 676794258, 676738510, 676709822, 676778508, 676767186, 676786936, 676741656, 676780022, 676741112,
676714238, 676752784, 676707326, 676785750, 676742444, 676756772, 676753012, 676755304, 676760038, 676778482, 676793628, 676773980, 676750854, 676760500, 676768890, 676769256, 676791432, 676717908, 676697540, 676712698, 676768536, 676735296, 676704802, 676721590, 676718066,
676712736, 676764946, 676699674, 676748448, 676748106, 676707456, 676748386, 676793198, 676733276, 676737410, 676706276, 676725048, 676736938, 676698394, 676721352, 676769012, 676750856, 676723620, 676772134, 676739060, 676706956, 676727650, 676768042, 676791094, 676725516,
676794464, 676753408, 676755040, 676781176, 676774992, 676711394, 676706920, 676793428, 676707474, 676727108, 676723302, 676712696, 676775080, 676719470, 676749958, 676697530, 676769444, 676713478, 676729364, 676720814, 676732478, 676716410, 676723452, 676707294, 676699774,
676751762, 676701624, 676698990, 676743920, 676702008, 676754332, 676718888, 676744352, 676758212, 676725240, 676708258, 676718280, 676728820, 676747334, 676785120, 676729756, 676720586, 676775620, 676739694, 676777234, 676716980, 676709442, 676751574, 676747968, 676788760,
676740128, 676788976, 676752696, 676785238, 676735748, 676725352, 676728922, 676764860, 676768632, 676785292, 676721336, 676726472, 676777050, 676750280, 676792716, 676721592, 676727264, 676795022, 676763014, 676709876, 676736638, 676793066, 676765744, 676767026, 676728804,
676769794, 676754556, 676770326, 676711738, 676710792, 676719104, 676754054, 676756774, 676710656, 676748958, 676751416, 676786226, 676747744, 676766384, 676772194, 676769790, 676728278, 676755382, 676757360, 676751834, 676755222, 676765994, 676782102, 676783702, 676781104,
676773634, 676742716, 676718168, 676743272, 676706676, 676779284, 676747690, 676778936, 676795030, 676777128, 676705642, 676708560, 676771914, 676736614, 676709102, 676721674, 676774450, 676726414, 676787086, 676743126, 676765466, 676784300, 676739196, 676751858, 676785652,
676731952, 676711840, 676780512, 676706430, 676768532, 676780480, 676708700, 676780304, 676718628, 676728428, 676711148, 676732822, 676781448, 676750088, 676725280, 676785186, 676749724, 676724544, 676762706, 676708780, 676715474, 676778510, 676765752, 676720712, 676716240,
676752516, 676701576, 676736898, 676793638, 676728524, 676741740, 676724114, 676754000, 676751458, 676753738, 676789826, 676727020, 676794618, 676730110, 676736538, 676709114, 676746976, 676702842, 676792574, 676746218, 676741666, 676746430, 676793340, 676739044, 676715416,
676725990, 676730240, 676776194, 676768122, 676707866, 676743996, 676710976, 676742928, 676740052, 676759300, 676756084, 676784866, 676711580, 676729572, 676762210, 676703604, 676724272, 676743282, 676743358, 676756494, 676761302, 676777740, 676786254, 676739100, 676708536,
676776486, 676727984, 676781254, 676784056, 676788522, 676788762, 676749194, 676771320, 676708458, 676744120, 676784418, 676753730, 676771520, 676702844, 676777742, 676786848, 676780570, 676727026, 676719366, 676786870, 676722976, 676707778, 676769496, 676735836, 676780756,
676772026, 676759416, 676758854, 676757848, 676794938, 676764486, 676729918, 676786904, 676751422, 676716818, 676767408, 676735026, 676783862, 676735064, 676785752, 676715080, 676771538, 676786542, 676750640, 676728404, 676779858, 676724670, 676719984, 676760530, 676753518,
676768160, 676723304, 676729152, 676723188, 676789114, 676711520, 676725458, 676788132, 676778846, 676745758, 676736690, 676773044, 676738162, 676770064, 676712456, 676751420, 676734292, 676778100, 676791020, 676701802, 676779348, 676731222, 676763198, 676715902, 676790180,
676723508, 676746518, 676732282, 676735236, 676725992, 676752096, 676770338, 676746882, 676782556, 676786954, 676753398, 676737326, 676772132, 676708312, 676733308, 676744144, 676793020, 676769764, 676703862, 676732312, 676754330, 676753634, 676755938, 676745266, 676717474,
676699572, 676730008, 676704960, 676770474, 676755470, 676753484, 676734018, 676761596, 676777864, 676723506, 676788780, 676758284, 676709976, 676713142, 676776624, 676712686, 676726924, 676791252, 676753704, 676773940, 676768186, 676699222, 676707274, 676781338, 676756178,
676751894, 676751532, 676747898, 676735202, 676729274, 676724458, 676763554, 676750628, 676782830, 676713566, 676756936, 676749576, 676749444, 676758274, 676742640, 676766768, 676774756, 676792724, 676751212, 676705596, 676739680, 676717390, 676781422, 676771432, 676707378,
676739798, 676760892, 676721064, 676750876, 676753328, 676774478, 676736162, 676723814, 676787352, 676736072, 676722590, 676703728, 676709958, 676742778, 676713914, 676751304, 676705918, 676783758, 676793106, 676780138, 676729884, 676786890, 676791680, 676771230, 676786938,
676725466, 676777114, 676757052, 676723720, 676773284, 676746838, 676769468, 676717498, 676737274, 676742526, 676705492, 676739274, 676764320, 676788112, 676780410, 676774538, 676703486, 676706302, 676776010, 676761536, 676725116, 676759688, 676752514, 676786884, 676786882,
676759650, 676788116, 676715310, 676701150, 676729122, 676768582, 676758884, 676736358, 676748260, 676786786, 676762892, 676765084, 676744844, 676766074, 676765568, 676705444, 676718034, 676728864, 676708850, 676782344, 676748852, 676726108, 676702016, 676720014, 676709332,
676711416, 676764664, 676755460, 676719176, 676788220, 676771236, 676730450, 676729232, 676725358, 676714074, 676707876, 676754842, 676788840, 676718102, 676735814, 676707268, 676783552, 676724430, 676763804, 676794996, 676783282, 676793626, 676746040, 676730300, 676732116,
676697060, 676787672, 676786682, 676773508, 676702920, 676771114, 676770640, 676750458, 676753792, 676736846, 676705948, 676718838, 676710628, 676714690, 676744156, 676712550, 676705408, 676725282, 676742950, 676780974, 676771502, 676784686, 676748228, 676771736, 676734606,
676730306, 676756124, 676713148, 676740146, 676740156, 676764938, 676736316, 676768844, 676735138, 676725130, 676753206, 676721702, 676728100, 676736190, 676715314, 676780606, 676719370, 676711916, 676741302, 676737944, 676748968, 676723756, 676736158, 676759682, 676790834,
676743284, 676749360, 676739270, 676750884, 676768092, 676718050, 676711598, 676776462, 676748724, 676709096, 676746134, 676781320, 676730850, 676714834, 676729212, 676787136, 676734174, 676721968, 676712490, 676718876, 676768304, 676757660, 676723104, 676777774, 676742240,
676782124, 676716654, 676761430, 676714816, 676770468, 676763084, 676781658, 676793916, 676766040, 676766184, 676705656, 676696390, 676756820, 676793064, 676779826, 676765826, 676730628, 676739858, 676792332, 676727382, 676763790, 676738532, 676762708, 676766938, 676781684,
676727474, 676743208, 676716780, 676741654, 676707824, 676769638, 676760570, 676707258, 676709878, 676759156, 676758702, 676778328, 676761032, 676777796, 676759360, 676721866, 676773936, 676781284, 676715418, 676717918, 676740470, 676778032, 676790046, 676781908, 676767498,
676708222, 676742232, 676727386, 676726714, 676745778, 676764422, 676781762, 676748252, 676745392, 676764030, 676739148, 676723490, 676737688, 676752700, 676735102, 676751566, 676747026, 676781420, 676767326, 676708408, 676698884, 676711118, 676766238, 676792214, 676758708,
676773786, 676733234, 676706846, 676728866, 676727064, 676736644, 676729406, 676768090, 676701022, 676771714, 676728228, 676766186, 676745640, 676721166, 676736000, 676747472, 676761948, 676779466, 676729022, 676744216, 676734876, 676772420, 676732470, 676725232, 676706340,
676762508, 676748902, 676725236, 676708078, 676715240, 676791466, 676758314, 676772150, 676763544, 676786078, 676761456, 676722210, 676789104, 676741948, 676742168, 676750180, 676739046, 676756630, 676754124, 676785398, 676754432, 676775618, 676714646, 676759514, 676773154,
676731316, 676704594, 676710538, 676789404, 676752860, 676709492, 676791092, 676756892, 676712890, 676720116, 676751448, 676787104, 676751576, 676722002, 676785262, 676740744, 676754424, 676701708, 676776922, 676723100, 676777708, 676751198, 676781038, 676748052, 676794786,
676750874, 676757152, 676750624, 676744576, 676789444, 676765080, 676778210, 676772368, 676785608, 676763852, 676744586, 676729610, 676751752, 676730474, 676747328, 676782058, 676772798, 676717864, 676742734, 676763980, 676723458, 676714884, 676710722, 676730590, 676779660,
676701528, 676739710, 676771938, 676697228, 676791956, 676720710, 676789170, 676759792, 676714926, 676766110, 676784374, 676704560, 676785566, 676777558, 676744316, 676745344, 676751440, 676785054, 676707392, 676716588, 676752092, 676792938, 676792482, 676787912, 676727214,
676728614, 676737984, 676729030, 676714948, 676710754, 676734926, 676722026, 676726216, 676759556, 676744350, 676713398, 676727586, 676738668, 676770686, 676770606, 676738570, 676779498, 676753290, 676735778, 676736810, 676707870, 676717350, 676707454, 676794686, 676794192,
676737222, 676740388, 676789472, 676703986, 676767682, 676750750, 676707560, 676727784, 676743644, 676715524, 676712738, 676789116, 676733864, 676728718, 676786588, 676762686, 676787482, 676760256, 676709378, 676714268, 676730848, 676773328, 676742984, 676714712, 676724476,
676762786, 676758906, 676759612, 676733562, 676792676, 676750374, 676722498, 676702400, 676727562, 676721726, 676752572, 676712762, 676725482, 676734458, 676764502, 676785768

Regulon: 676758258 targets
